# Lysine degradation - Corynebacterium comes
KEGG pathway ccoe00310
Organism: Corynebacterium comes (Prokaryotes > Bacteria > Actinomycetota > Corynebacterium)
Derived from the reference map by orthology, which does not show that the pathway is active here.
Class: Metabolism > Amino acid metabolism

[Reactions]
- 5-Oxopentanoate <=> Glutarate. 5-Oxopentanoate + NAD+ + H2O <=> Glutarate + NADH + H+ (R02401, EC 1.2.1.20). Catalysed by succinate-semialdehyde dehydrogenase / glutarate-semialdehyde dehydrogenase: gabD2 (CETAM_00705), gabD3 (CETAM_03705), gabD4 (CETAM_13025).
- Glutaryl-CoA => Crotonoyl-CoA. Glutaryl-CoA + Electron-transferring flavoprotein <=> Crotonoyl-CoA + Reduced electron-transferring flavoprotein + CO2 (R02488, EC 1.3.8.6). Catalysed by glutaryl-CoA dehydrogenase: mmgC (CETAM_10630), acdA (CETAM_13010).
- Crotonoyl-CoA => (S)-3-Hydroxybutanoyl-CoA. (S)-3-Hydroxybutanoyl-CoA <=> Crotonoyl-CoA + H2O (R03026, EC 4.2.1.17). Catalysed by enoyl-CoA hydratase: echA1 (CETAM_03010).
- Acetoacetyl-CoA => Acetyl-CoA. 2 Acetyl-CoA <=> CoA + Acetoacetyl-CoA (R00238, EC 2.3.1.9). Catalysed by acetyl-CoA C-acetyltransferase: CETAM_01600, thlA (CETAM_10215), CETAM_10670.
- Enzyme N6-(dihydrolipoyl)lysine => Enzyme N6-(lipoyl)lysine. Enzyme N6-(dihydrolipoyl)lysine + NAD+ <=> Enzyme N6-(lipoyl)lysine + NADH + H+ (R07618, EC 1.8.1.4). Catalysed by dihydrolipoyl dehydrogenase: lpd (CETAM_01735).
- 4-Trimethylammoniobutanal => 4-Trimethylammoniobutanoate. 4-Trimethylammoniobutanal + NAD+ + H2O <=> 4-Trimethylammoniobutanoate + NADH + H+ (R03283, EC 1.2.1.3). Catalysed by aldehyde dehydrogenase (NAD+): gabD1 (CETAM_00360), geoB (CETAM_10290).
